# Amino acid metabolism > degradation > branched-chain amino acid > isovaleryl-CoA-dehydrogenase (IVDH)

Organism: Capsicum annuum
Source: MapMan bin assignment (PLAZA 5.0)

Genes assigned to this bin (2):
- CAN.G631.6
- CAN.G65.194

Identifier: 4.2.7.3
Parent bin: Amino acid metabolism > degradation > branched-chain amino acid
